Organism: Arenimonas fontis. Proteins placed by automatic annotation (unreviewed entries).

Member: phosphoenolpyruvate carboxykinase (GTP) (EC 4.1.1.32). Genes: pckG (F0415_04790, A0A5B2ZDF0)
  oxaloacetate + GTP = phosphoenolpyruvate + GDP + CO2 [RHEA:10388]
Member: pyruvate, water dikinase (EC 2.7.9.2). Genes: ppsA (F0415_00050, A0A5B2ZCY5)
  pyruvate + ATP + H2O = phosphoenolpyruvate + AMP + phosphate + 2 H(+) [RHEA:11364]
Member: glucose-6-phosphate isomerase (EC 5.3.1.9). Genes: pgi (F0415_02680, A0A5B2ZD77)
  alpha-D-glucose 6-phosphate = beta-D-fructose 6-phosphate [RHEA:11816]
Member: triose-phosphate isomerase (EC 5.3.1.1). Genes: tpiA (F0415_01480, A0A5B2ZDY3)
  D-glyceraldehyde 3-phosphate = dihydroxyacetone phosphate [RHEA:18585]

Pathway: gluconeogenesis (carbohydrate biosynthesis) in Arenimonas fontis.
